MapMan bin: Phytohormone action > auxin > biosynthesis > indole-3-pyruvic acid (IPyA) pathway > flavin-dependent monooxygenase (YUCCA)
Species: Setaria italica
Database: MapMan bin assignment (PLAZA 5.0)
Identifier: 11.2.1.1.2
Parent bin: Phytohormone action > auxin > biosynthesis > indole-3-pyruvic acid (IPyA) pathway

Genes assigned to this bin (18):
- Seita.9G531500
- Seita.8G207600
- Seita.7G279100
- Seita.5G243100
- Seita.8G100900
- Seita.8G207800
- Seita.3G352600
- Seita.5G050500
- Seita.5G044300
- Seita.8G204700
- Seita.5G044200
- Seita.8G162000
- Seita.7G015800
- Seita.5G044500
- Seita.2G117600
- Seita.5G307200
- Seita.J031600
- Seita.5G015200
